One subsystem of EMBL GEMs Streptomyces thermolilacinus SPC6, a genome-scale metabolic model of Streptomyces thermolilacinus SPC6: 107 reactions and 52 genes.
The model file names no subsystems; reactions are grouped by the subsystem or pathway that their identifiers have in BiGG, VMH, KEGG or MetaCyc, so a group may be only a fragment of its pathway.

1. 3-oxoacyl-[acyl-carrier-protein] reductase (n-C4:0), EC 1.1.1.100
   Acetoacetyl-ACP + H+ + Nicotinamide adenine dinucleotide phosphate - reduced ⇌ (3R)-3-Hydroxyacyl-[acyl-carrier protein] + Nicotinamide adenine dinucleotide phosphate  (cytosol)
   Genes: WP_023586056.1 or WP_023586980.1 or WP_023589824.1 or WP_023591286.1 or WP_028964448.1

2. 3-hydroxyacyl-[acyl-carrier-protein] dehydratase (n-C4:0), EC 4.2.1.58
   (3R)-3-Hydroxyacyl-[acyl-carrier protein] → But-2-enoyl-[acyl-carrier protein] + H2O  (cytosol)

3. Enoyl-[acyl-carrier-protein] reductase (NADPH) (n-C4:0), EC 2.3.1.86
   But-2-enoyl-[acyl-carrier protein] + H+ + Nicotinamide adenine dinucleotide phosphate - reduced → Butyryl-ACP (n-C4:0ACP) + Nicotinamide adenine dinucleotide phosphate  (cytosol)

4. 3-oxoacyl-[acyl-carrier-protein] synthase (n-C6:0), EC 2.3.1.86
   Butyryl-ACP (n-C4:0ACP) + H+ + Malonyl-[acyl-carrier protein] → 3-Oxohexanoyl-[acyl-carrier protein] + Acyl carrier protein + CO2  (cytosol)
   Genes: WP_023588868.1 or WP_028964851.1

5. 3-oxoacyl-[acyl-carrier-protein] reductase (n-C6:0), EC 2.3.1.86
   3-Oxohexanoyl-[acyl-carrier protein] + H+ + Nicotinamide adenine dinucleotide phosphate - reduced ⇌ (R)-3-Hydroxyhexanoyl-[acyl-carrier protein] + Nicotinamide adenine dinucleotide phosphate  (cytosol)
   Genes: WP_023586056.1 or WP_023586980.1 or WP_023589824.1 or WP_023591286.1 or WP_028964448.1

6. 3-hydroxyacyl-[acyl-carrier-protein] dehydratase (n-C6:0), EC 4.2.1.59
   (R)-3-Hydroxyhexanoyl-[acyl-carrier protein] → H2O + Trans-Hex-2-enoyl-[acyl-carrier protein]  (cytosol)

7. Enoyl-[acyl-carrier-protein] reductase (NADPH) (n-C6:0), EC 2.3.1.86
   H+ + Nicotinamide adenine dinucleotide phosphate - reduced + Trans-Hex-2-enoyl-[acyl-carrier protein] → Hexanoyl-ACP (n-C6:0ACP) + Nicotinamide adenine dinucleotide phosphate  (cytosol)

8. 3-oxoacyl-[acyl-carrier-protein] synthase (n-C8:0), EC 2.3.1.86
   H+ + Hexanoyl-ACP (n-C6:0ACP) + Malonyl-[acyl-carrier protein] → 3-Oxooctanoyl-[acyl-carrier protein] + Acyl carrier protein + CO2  (cytosol)
   Genes: WP_023588868.1 or WP_028964851.1

9. 3-oxoacyl-[acyl-carrier-protein] reductase (n-C8:0), EC 2.3.1.86
   3-Oxooctanoyl-[acyl-carrier protein] + H+ + Nicotinamide adenine dinucleotide phosphate - reduced ⇌ (R)-3-Hydroxyoctanoyl-[acyl-carrier protein] + Nicotinamide adenine dinucleotide phosphate  (cytosol)
   Genes: WP_023586056.1 or WP_023586980.1 or WP_023589824.1 or WP_023591286.1 or WP_028964448.1

10. Acyl-[acyl-carrier-protein] synthetase (n-C14:0), EC 6.2.1.20
   Acyl carrier protein + ATP + Tetradecanoate (n-C14:0) → AMP + Myristoyl-ACP (n-C14:0ACP) + Diphosphate  (cytosol)

11. 3-oxoacyl-[acyl-carrier-protein] synthase (n-C16:0), EC 2.3.1.86
   H+ + Malonyl-[acyl-carrier protein] + Myristoyl-ACP (n-C14:0ACP) → 3-Oxohexadecanoyl-[acyl-carrier protein] + Acyl carrier protein + CO2  (cytosol)
   Genes: WP_023588868.1 or WP_028964851.1

12. 3-oxoacyl-[acyl-carrier-protein] reductase (n-C16:0), EC 2.3.1.86
   3-Oxohexadecanoyl-[acyl-carrier protein] + H+ + Nicotinamide adenine dinucleotide phosphate - reduced ⇌ R-3-hydroxypalmitoyl-[acyl-carrier protein] + Nicotinamide adenine dinucleotide phosphate  (cytosol)
   Genes: WP_023586056.1 or WP_023586980.1 or WP_023589824.1 or WP_023591286.1 or WP_028964448.1

13. 3-hydroxyacyl-[acyl-carrier-protein] dehydratase (n-C16:0), EC 4.2.1.59
   R-3-hydroxypalmitoyl-[acyl-carrier protein] → H2O + Trans-Hexadec-2-enoyl-[acyl-carrier protein]  (cytosol)

14. Enoyl-[acyl-carrier-protein] reductase (NADPH) (n-C16:0), EC 1.3.1.10
   H+ + Nicotinamide adenine dinucleotide phosphate - reduced + Trans-Hexadec-2-enoyl-[acyl-carrier protein] → Nicotinamide adenine dinucleotide phosphate + Palmitoyl-ACP (n-C16:0ACP)  (cytosol)

15. 3-oxoacyl-[acyl-carrier-protein] synthase (n-C18:0), EC 2.3.1.41
   H+ + Malonyl-[acyl-carrier protein] + Palmitoyl-ACP (n-C16:0ACP) → 3-Oxooctadecanoyl-[acyl-carrier protein] + Acyl carrier protein + CO2  (cytosol)
   Genes: WP_023588868.1 or WP_028964851.1

16. 3-oxoacyl-[acyl-carrier-protein] reductase (n-C18:0), EC 1.1.1.100
   3-Oxooctadecanoyl-[acyl-carrier protein] + H+ + Nicotinamide adenine dinucleotide phosphate - reduced ⇌ (R)-3-Hydroxyoctadecanoyl-[acyl-carrier protein] + Nicotinamide adenine dinucleotide phosphate  (cytosol)
   Genes: WP_023586056.1 or WP_023586980.1 or WP_023589824.1 or WP_023591286.1 or WP_028964448.1

17. 3-hydroxyacyl-[acyl-carrier-protein] dehydratase (n-C18:0), EC 4.2.1.61
   (R)-3-Hydroxyoctadecanoyl-[acyl-carrier protein] → H2O + Trans-octadec-2-enoyl-[acyl-carrier protein]  (cytosol)

18. Enoyl-[acyl-carrier-protein] reductase (NADH) (n-C18:0), EC 1.3.1.9
   H+ + Nicotinamide adenine dinucleotide - reduced + Trans-octadec-2-enoyl-[acyl-carrier protein] → Nicotinamide adenine dinucleotide + Octadecanoyl-ACP (n-C18:0ACP)  (cytosol)

19. Acyl-[acyl-carrier-protein] synthetase  (n-C14:1), EC 6.2.1.20
   Acyl carrier protein + ATP + Tetradecenoate (n-C14:1) → AMP + Diphosphate + Cis-tetradec-7-enoyl-[acyl-carrier protein] (n-C14:1)  (cytosol)

20. 3-oxoacyl-[acyl-carrier-protein] synthase (n-C16:1), EC 2.3.1.41
   H+ + Malonyl-[acyl-carrier protein] + Cis-tetradec-7-enoyl-[acyl-carrier protein] (n-C14:1) → 3-oxo-cis-palm-9-eoyl-[acyl-carrier protein] + Acyl carrier protein + CO2  (cytosol)
   Genes: WP_023588868.1 or WP_028964851.1

21. 3-oxoacyl-[acyl-carrier-protein] reductase (n-C16:1), EC 1.1.1.100
   3-oxo-cis-palm-9-eoyl-[acyl-carrier protein] + H+ + Nicotinamide adenine dinucleotide phosphate - reduced → (R)-3-hydroxy-cis-palm-9-eoyl-[acyl-carrier protein] + Nicotinamide adenine dinucleotide phosphate  (cytosol)
   Genes: WP_023586056.1 or WP_023586980.1 or WP_023589824.1 or WP_023591286.1 or WP_028964448.1

22. 3-hydroxyacyl-[acyl-carrier-protein] dehydratase (n-C16:1), EC 4.2.1.61
   (R)-3-hydroxy-cis-palm-9-eoyl-[acyl-carrier protein] → H2O + Trans-3-cis-9-palmitoleoyl-[acyl-carrier protein]  (cytosol)

23. Enoyl-[acyl-carrier-protein] reductase (NADPH) (n-C16:1), EC 1.3.1.10
   H+ + Nicotinamide adenine dinucleotide phosphate - reduced + Trans-3-cis-9-palmitoleoyl-[acyl-carrier protein] → Cis-hexadec-9-enoyl-[acyl-carrier protein] (n-C16:1) + Nicotinamide adenine dinucleotide phosphate  (cytosol)

24. 3-oxoacyl-[acyl-carrier-protein] synthase (n-C18:1), EC 2.3.1.179
   H+ + Cis-hexadec-9-enoyl-[acyl-carrier protein] (n-C16:1) + Malonyl-[acyl-carrier protein] → 3-oxo-cis-vacc-11-enoyl-[acyl-carrier protein] + Acyl carrier protein + CO2  (cytosol)
   Genes: WP_023588868.1 or WP_028964851.1

25. 3-oxoacyl-[acyl-carrier-protein] reductase (n-C18:1), EC 1.1.1.100
   3-oxo-cis-vacc-11-enoyl-[acyl-carrier protein] + H+ + Nicotinamide adenine dinucleotide phosphate - reduced → (R)-3-hydroxy-cis-vacc-11-enoyl-[acyl-carrier protein] + Nicotinamide adenine dinucleotide phosphate  (cytosol)
   Genes: WP_023586056.1 or WP_023586980.1 or WP_023589824.1 or WP_023591286.1 or WP_028964448.1

26. 3-hydroxyacyl-[acyl-carrier-protein] dehydratase (n-C18:1), EC 4.2.1.61
   (R)-3-hydroxy-cis-vacc-11-enoyl-[acyl-carrier protein] → H2O + Trans-3-cis-11-vacceoyl-[acyl-carrier protein]  (cytosol)

27. Enoyl-[acyl-carrier-protein] reductase (NADH) (n-C18:1), EC 1.3.1.9
   H+ + Nicotinamide adenine dinucleotide - reduced + Trans-3-cis-11-vacceoyl-[acyl-carrier protein] → Nicotinamide adenine dinucleotide + Cis-octadec-11-enoyl-[acyl-carrier protein] (n-C18:1)  (cytosol)

28. Acyl-[acyl-carrier-protein] synthetase  (n-C16:0), EC 6.2.1.20
   Acyl carrier protein + ATP + Hexadecanoate (n-C16:0) → AMP + Palmitoyl-ACP (n-C16:0ACP) + Diphosphate  (cytosol)

29. Fatty-acyl-ACP hydrolase, EC 3.1.2.14
   H2O + Palmitoyl-ACP (n-C16:0ACP) → Acyl carrier protein + H+ + Hexadecanoate (n-C16:0)  (cytosol)
   Genes: WP_023587080.1 and WP_023590501.1

30. Acyl-[acyl-carrier-protein] synthetase  (n-C16:1)
   Acyl carrier protein + ATP + Hexadecenoate (n-C16:1) → AMP + Cis-hexadec-9-enoyl-[acyl-carrier protein] (n-C16:1) + Diphosphate  (cytosol)

31. Fatty-acyl-ACP hydrolase, EC 3.1.2.14
   H2O + Cis-hexadec-9-enoyl-[acyl-carrier protein] (n-C16:1) → Acyl carrier protein + H+ + Hexadecenoate (n-C16:1)  (cytosol)
   Genes: WP_023587080.1 and WP_023590501.1

32. Acyl-[acyl-carrier-protein] synthetase  (n-C12:0), EC 6.2.1.
   Acyl carrier protein + ATP + Dodecanoate (n-C12:0) → AMP + Dodecanoyl-ACP (n-C12:0ACP) + Diphosphate  (cytosol)

33. 3-oxoacyl-[acyl-carrier-protein] synthase (n-C14:0), EC 2.3.1.86
   Dodecanoyl-ACP (n-C12:0ACP) + H+ + Malonyl-[acyl-carrier protein] → 3-Oxotetradecanoyl-[acyl-carrier protein] + Acyl carrier protein + CO2  (cytosol)
   Genes: WP_023588868.1 or WP_028964851.1

34. 3-oxoacyl-[acyl-carrier-protein] reductase (n-C14:0), EC 2.3.1.86
   3-Oxotetradecanoyl-[acyl-carrier protein] + H+ + Nicotinamide adenine dinucleotide phosphate - reduced ⇌ (R)-3-Hydroxytetradecanoyl-[acyl-carrier protein] + Nicotinamide adenine dinucleotide phosphate  (cytosol)
   Genes: WP_023586056.1 or WP_023586980.1 or WP_023589824.1 or WP_023591286.1 or WP_028964448.1

35. Acyl-[acyl-carrier-protein] synthetase  (n-C10:0), EC 6.2.1.20
   Acyl carrier protein + ATP + Decanoate (n-C10:0) → AMP + Decanoyl-ACP (n-C10:0ACP) + Diphosphate  (cytosol)

36. 3-oxoacyl-[acyl-carrier-protein] synthase (n-C12:0), EC 2.3.1.86
   Decanoyl-ACP (n-C10:0ACP) + H+ + Malonyl-[acyl-carrier protein] → 3-Oxododecanoyl-[acyl-carrier protein] + Acyl carrier protein + CO2  (cytosol)
   Genes: WP_023588868.1 or WP_028964851.1

37. 3-oxoacyl-[acyl-carrier-protein] reductase (n-C12:0), EC 2.3.1.86
   3-Oxododecanoyl-[acyl-carrier protein] + H+ + Nicotinamide adenine dinucleotide phosphate - reduced ⇌ (R)-3-Hydroxydodecanoyl-[acyl-carrier protein] + Nicotinamide adenine dinucleotide phosphate  (cytosol)
   Genes: WP_023586056.1 or WP_023586980.1 or WP_023589824.1 or WP_023591286.1 or WP_028964448.1

38. Acyl-[acyl-carrier-protein] synthetase  (n-C8:0), EC 6.2.1.
   Acyl carrier protein + ATP + Octanoate (n-C8:0) → AMP + Octanoyl-ACP (n-C8:0ACP) + Diphosphate  (cytosol)

39. 3-oxoacyl-[acyl-carrier-protein] synthase (n-C10:0), EC 2.3.1.86
   H+ + Malonyl-[acyl-carrier protein] + Octanoyl-ACP (n-C8:0ACP) → 3-Oxodecanoyl-[acyl-carrier protein] + Acyl carrier protein + CO2  (cytosol)
   Genes: WP_023588868.1 or WP_028964851.1

40. 3-oxoacyl-[acyl-carrier-protein] reductase (n-C10:0), EC 2.3.1.86
   3-Oxodecanoyl-[acyl-carrier protein] + H+ + Nicotinamide adenine dinucleotide phosphate - reduced ⇌ (R)-3-Hydroxydecanoyl-[acyl-carrier protein] + Nicotinamide adenine dinucleotide phosphate  (cytosol)
   Genes: WP_023586056.1 or WP_023586980.1 or WP_023589824.1 or WP_023591286.1 or WP_028964448.1

41. 3-hydroxyacyl-[acyl-carrier-protein] dehydratase (n-C10:0), EC 4.2.1.59
   (R)-3-Hydroxydecanoyl-[acyl-carrier protein] → H2O + Trans-Dec-2-enoyl-[acyl-carrier protein]  (cytosol)

42. Trans-2-decenoyl-ACP isomerase
   Trans-Dec-2-enoyl-[acyl-carrier protein] ⇌ Cis-dec-3-enoyl-[acyl-carrier protein] (n-C10:1)  (cytosol)

43. 3-oxoacyl-[acyl-carrier-protein] synthase (n-C12:1), EC 2.3.1.41
   Cis-dec-3-enoyl-[acyl-carrier protein] (n-C10:1) + H+ + Malonyl-[acyl-carrier protein] → 3-oxo-cis-dodec-5-enoyl-[acyl-carrier protein] + Acyl carrier protein + CO2  (cytosol)
   Genes: WP_023588868.1 or WP_028964851.1

44. 3-oxoacyl-[acyl-carrier-protein] reductase (n-C12:1), EC 1.1.1.100
   3-oxo-cis-dodec-5-enoyl-[acyl-carrier protein] + H+ + Nicotinamide adenine dinucleotide phosphate - reduced → (R)-3-hydroxy-cis-dodec-5-enoyl-[acyl-carrier protein] + Nicotinamide adenine dinucleotide phosphate  (cytosol)
   Genes: WP_023586056.1 or WP_023586980.1 or WP_023589824.1 or WP_023591286.1 or WP_028964448.1

45. 3-hydroxyacyl-[acyl-carrier-protein] dehydratase (n-C12:1), EC 4.2.1.61
   (R)-3-hydroxy-cis-dodec-5-enoyl-[acyl-carrier protein] → H2O + Trans-3-cis-5-dodecenoyl-[acyl-carrier protein]  (cytosol)

46. Enoyl-[acyl-carrier-protein] reductase (NADPH) (n-C12:1), EC 1.3.1.10
   H+ + Nicotinamide adenine dinucleotide phosphate - reduced + Trans-3-cis-5-dodecenoyl-[acyl-carrier protein] → Cis-dodec-5-enoyl-[acyl-carrier protein] (n-C12:1) + Nicotinamide adenine dinucleotide phosphate  (cytosol)

47. 3-oxoacyl-[acyl-carrier-protein] synthase (n-C14:1), EC 2.3.1.41
   Cis-dodec-5-enoyl-[acyl-carrier protein] (n-C12:1) + H+ + Malonyl-[acyl-carrier protein] → 3-oxo-cis-myristol-7-eoyl-[acyl-carrier protein] + Acyl carrier protein + CO2  (cytosol)
   Genes: WP_023588868.1 or WP_028964851.1

48. 3-oxoacyl-[acyl-carrier-protein] reductase (n-C14:1), EC 1.1.1.100
   3-oxo-cis-myristol-7-eoyl-[acyl-carrier protein] + H+ + Nicotinamide adenine dinucleotide phosphate - reduced → (R)-3-hydroxy-cis-myristol-7-eoyl-[acyl-carrier protein] + Nicotinamide adenine dinucleotide phosphate  (cytosol)
   Genes: WP_023586056.1 or WP_023586980.1 or WP_023589824.1 or WP_023591286.1 or WP_028964448.1

49. 3-hydroxyacyl-[acyl-carrier-protein] dehydratase (n-C14:1), EC 4.2.1.61
   (R)-3-hydroxy-cis-myristol-7-eoyl-[acyl-carrier protein] → H2O + Trans-3-cis-7-myristoleoyl-[acyl-carrier protein]  (cytosol)

50. Enoyl-[acyl-carrier-protein] reductase (NADPH) (n-C14:1), EC 1.3.1.10
   H+ + Nicotinamide adenine dinucleotide phosphate - reduced + Trans-3-cis-7-myristoleoyl-[acyl-carrier protein] → Nicotinamide adenine dinucleotide phosphate + Cis-tetradec-7-enoyl-[acyl-carrier protein] (n-C14:1)  (cytosol)

51. Fatty-acyl-ACP hydrolase, EC 3.1.2.14
   H2O + Cis-tetradec-7-enoyl-[acyl-carrier protein] (n-C14:1) → Acyl carrier protein + H+ + Tetradecenoate (n-C14:1)  (cytosol)
   Genes: WP_023587080.1 and WP_023590501.1

52. Fatty-acyl-ACP hydrolase, EC 3.1.2.21
   Dodecanoyl-ACP (n-C12:0ACP) + H2O → Acyl carrier protein + Dodecanoate (n-C12:0) + H+  (cytosol)
   Genes: WP_023587080.1 and WP_023590501.1

53. Fatty-acyl-ACP hydrolase, EC 3.1.2.14
   H2O + Myristoyl-ACP (n-C14:0ACP) → Acyl carrier protein + H+ + Tetradecanoate (n-C14:0)  (cytosol)
   Genes: WP_023587080.1 and WP_023590501.1

54. D-alanine-D-alanine ligase (reversible), EC 6.3.2.4
   2 D-Alanine + ATP ⇌ ADP + D-Alanyl-D-alanine + H+ + Phosphate  (cytosol)
   Genes: WP_023590506.1 or WP_028963775.1

55. UDP-N-acetylmuramoyl-L-alanyl-D-glutamyl-meso-2,6-diaminopimeloyl-D-alanyl-D-alanine synthetase, EC 6.3.2.10
   D-Alanyl-D-alanine + ATP + UDP-N-acetylmuramoyl-L-alanyl-D-gamma-glutamyl-meso-2,6-diaminopimelate → ADP + H+ + Phosphate + UDP-N-acetylmuramoyl-L-alanyl-D-glutamyl-meso-2,6-diaminopimeloyl-D-alanyl-D-alanine  (cytosol)
   Genes: WP_023589127.1

56. Phospho-N-acetylmuramoyl-pentapeptide-transferase (meso-2,6-diaminopimelate), EC 2.7.8.13
   Undecaprenyl phosphate + UDP-N-acetylmuramoyl-L-alanyl-D-glutamyl-meso-2,6-diaminopimeloyl-D-alanyl-D-alanine → Undecaprenyl-diphospho-N-acetylmuramoyl-L-alanyl-D-glutamyl-meso-2,6-diaminopimeloyl-D-alanyl-D-alanine + UMP  (cytosol)
   Genes: WP_023589128.1

57. UDP-N-acetylglucosamine-N-acetylmuramyl-(pentapeptide)pyrophosphoryl-undecaprenol N-acetylglucosamine transferase, EC 2.4.1.227
   UDP-N-acetyl-D-glucosamine + Undecaprenyl-diphospho-N-acetylmuramoyl-L-alanyl-D-glutamyl-meso-2,6-diaminopimeloyl-D-alanyl-D-alanine → H+ + Undecaprenyl-diphospho-N-acetylmuramoyl-(N-acetylglucosamine)-L-ala-D-glu-meso-2,6-diaminopimeloyl-D-ala-D-ala + UDP  (cytosol)
   Genes: WP_023589131.1

58. PBP substrate translocator
   Undecaprenyl-diphospho-N-acetylmuramoyl-(N-acetylglucosamine)-L-ala-D-glu-meso-2,6-diaminopimeloyl-D-ala-D-ala [cytosol] ⇌ Undecaprenyl-diphospho-N-acetylmuramoyl-(N-acetylglucosamine)-L-ala-D-glu-meso-2,6-diaminopimeloyl-D-ala-D-ala [extracellular space]
   Genes: WP_028964467.1

59. Murein polymerizing transglycosylase 2 (three linked units)
   Two linked disacharide pentapeptide murein units (uncrosslinked, middle of chain) + Undecaprenyl-diphospho-N-acetylmuramoyl-(N-acetylglucosamine)-L-ala-D-glu-meso-2,6-diaminopimeloyl-D-ala-D-ala → H+ + Three linked disacharide pentapeptide murein units (uncrosslinked, middle of chain) + Undecaprenyl diphosphate  (extracellular space)
   Genes: WP_023586770.1

60. Murein crosslinking transpeptidase 1A:(A2pm->D-ala) (periplasm)
   Three linked disacharide pentapeptide murein units (uncrosslinked, middle of chain) → 2 D-Alanine + Three disacharide linked murein units (pentapeptide crosslinked tetrapeptide (A2pm->D-ala) tetrapeptide corsslinked tetrapeptide (A2pm->D-ala)) (middle of chain)  (extracellular space)
   Genes: WP_023586770.1

61. Murein polymerizing transglycosylase
   2 Undecaprenyl-diphospho-N-acetylmuramoyl-(N-acetylglucosamine)-L-ala-D-glu-meso-2,6-diaminopimeloyl-D-ala-D-ala → 2 H+ + Two linked disacharide pentapeptide murein units (uncrosslinked, middle of chain) + 2 Undecaprenyl diphosphate  (extracellular space)
   Genes: WP_023586770.1

62. Murein crosslinking transpeptidase 1A:(A2pm->D-ala) (periplasm)
   Two linked disacharide pentapeptide murein units (uncrosslinked, middle of chain) → D-Alanine + Two disacharide linked murein units, pentapeptide crosslinked tetrapeptide (A2pm->D-ala) (middle of chain)  (extracellular space)
   Genes: WP_023586770.1

63. Murein crosslinking transpeptidase 1B:(A2pm->A2pm) (periplasm)
   Two linked disacharide pentapeptide murein units (uncrosslinked, middle of chain) → D-Alanyl-D-alanine + Two disacharide linked murein units, pentapeptide corsslinked tripeptide (A2pm->A2pm) (middle of chain)  (extracellular space)
   Genes: WP_023586770.1

64. Ethanolamine ammonia-lyase, EC 4.3.1.7
   Ethanolamine → Acetaldehyde + Ammonium  (cytosol)

65. Fatty-acid-CoA ligase (decanoate transport via vectoral Co-A coupling)
   ATP [cytosol] + Coenzyme A [cytosol] + Decanoate (n-C10:0) [periplasm] + H+ [periplasm] → AMP [cytosol] + Decanoyl-CoA (n-C10:0CoA) [cytosol] + H+ [cytosol] + Diphosphate [cytosol]
   Genes: WP_023587780.1 or WP_023588151.1 or WP_023588194.1 or WP_023588854.1 or WP_023590682.1 or WP_023591237.1

66. Fatty-acid-CoA thioesterase (decanoate), EC 3.1.2.2
   Decanoyl-CoA (n-C10:0CoA) + H2O → Coenzyme A + Decanoate (n-C10:0) + H+  (cytosol)
   Genes: WP_023588577.1

67. Fatty-acid-CoA ligase (dodecanoate transport via vectoral Co-A coupling)
   ATP [cytosol] + Coenzyme A [cytosol] + Dodecanoate (n-C12:0) [periplasm] + H+ [periplasm] → AMP [cytosol] + Dodecanoyl-CoA (n-C12:0CoA) [cytosol] + H+ [cytosol] + Diphosphate [cytosol]
   Genes: WP_023587780.1 or WP_023588151.1 or WP_023588194.1 or WP_023588854.1 or WP_023590682.1 or WP_023591237.1

68. Fatty-acid-CoA thioesterase (dodecanoate), EC 3.1.2.2
   Dodecanoyl-CoA (n-C12:0CoA) + H2O → Coenzyme A + Dodecanoate (n-C12:0) + H+  (cytosol)
   Genes: WP_023588577.1

69. Fatty-acid-CoA ligase (tetradecanoate transport via vectoral Co-A coupling)
   ATP [cytosol] + Coenzyme A [cytosol] + H+ [periplasm] + Tetradecanoate (n-C14:0) [periplasm] → AMP [cytosol] + H+ [cytosol] + Diphosphate [cytosol] + Tetradecanoyl-CoA (n-C14:0CoA) [cytosol]
   Genes: WP_023587780.1 or WP_023588151.1 or WP_023588194.1 or WP_023588854.1 or WP_023590682.1 or WP_023591237.1

70. Fatty-acid-CoA thioesterase (tetradecanoate), EC 3.1.2.2
   H2O + Tetradecanoyl-CoA (n-C14:0CoA) → Coenzyme A + H+ + Tetradecanoate (n-C14:0)  (cytosol)
   Genes: WP_023588359.1 or WP_023588577.1

71. Fatty-acid-CoA ligase (tetradecenoate transport via vectoral Co-A coupling)
   ATP [cytosol] + Coenzyme A [cytosol] + H+ [periplasm] + Tetradecenoate (n-C14:1) [periplasm] → AMP [cytosol] + H+ [cytosol] + Diphosphate [cytosol] + Tetradecenoyl-CoA (n-C14:1CoA) [cytosol]
   Genes: WP_023587780.1 or WP_023588194.1 or WP_023588854.1 or WP_023590682.1 or WP_023591237.1

72. Fatty-acid-CoA thioesterase (tetradecenoate)
   H2O + Tetradecenoyl-CoA (n-C14:1CoA) → Coenzyme A + H+ + Tetradecenoate (n-C14:1)  (cytosol)
   Genes: WP_023588577.1

73. Fatty-acid-CoA ligase (hexadecanoate transport via vectoral Co-A coupling)
   ATP [cytosol] + Coenzyme A [cytosol] + H+ [periplasm] + Hexadecanoate (n-C16:0) [periplasm] → AMP [cytosol] + H+ [cytosol] + Palmitoyl-CoA (n-C16:0CoA) [cytosol] + Diphosphate [cytosol]
   Genes: WP_023587780.1 or WP_023588151.1 or WP_023588194.1 or WP_023588854.1 or WP_023590682.1 or WP_023591237.1

74. Fatty-acid-CoA thioesterase (hexadecanoate), EC 3.1.2.22
   H2O + Palmitoyl-CoA (n-C16:0CoA) → Coenzyme A + H+ + Hexadecanoate (n-C16:0)  (cytosol)
   Genes: WP_023588359.1 or WP_023588577.1

75. Fatty-acid-CoA ligase (hexadecenoate transport via vectoral Co-A coupling)
   ATP [cytosol] + Coenzyme A [cytosol] + H+ [periplasm] + Hexadecenoate (n-C16:1) [periplasm] → AMP [cytosol] + H+ [cytosol] + Hexadecenoyl-CoA (n-C16:1CoA) [cytosol] + Diphosphate [cytosol]
   Genes: WP_023587780.1 or WP_023588194.1 or WP_023588854.1 or WP_023590682.1 or WP_023591237.1

76. Fatty-acid-CoA thioesterase (hexadecenoate)
   H2O + Hexadecenoyl-CoA (n-C16:1CoA) → Coenzyme A + H+ + Hexadecenoate (n-C16:1)  (cytosol)
   Genes: WP_023588359.1 or WP_023588577.1

77. Fatty-acid-CoA ligase (octadecanoate transport via vectoral Co-A coupling)
   ATP [cytosol] + Coenzyme A [cytosol] + H+ [periplasm] + Octadecanoate (n-C18:0) [periplasm] → AMP [cytosol] + H+ [cytosol] + Diphosphate [cytosol] + Stearoyl-CoA (n-C18:0CoA) [cytosol]
   Genes: WP_023587780.1 or WP_023588194.1 or WP_023588854.1 or WP_023590682.1 or WP_023591237.1

78. Fatty-acid-CoA thioesterase (octadecanoate), EC 3.1.2.2
   H2O + Stearoyl-CoA (n-C18:0CoA) → Coenzyme A + H+ + Octadecanoate (n-C18:0)  (cytosol)
   Genes: WP_023588577.1

79. Fatty-acid-CoA ligase (octadecenoate transport via vectoral Co-A coupling)
   ATP [cytosol] + Coenzyme A [cytosol] + H+ [periplasm] + Octadecenoate (n-C18:1) [periplasm] → AMP [cytosol] + H+ [cytosol] + Octadecenoyl-CoA (n-C18:1CoA) [cytosol] + Diphosphate [cytosol]
   Genes: WP_023587780.1 or WP_023588194.1 or WP_023588854.1 or WP_023590682.1 or WP_023591237.1

80. Fatty-acid-CoA thioesterase (octadecenoate)
   H2O + Octadecenoyl-CoA (n-C18:1CoA) → Coenzyme A + H+ + Octadecenoate (n-C18:1)  (cytosol)
   Genes: WP_023588577.1

81. Fatty-acid-CoA ligase (hexanoate transport via vectoral Co-A coupling)
   ATP [cytosol] + Coenzyme A [cytosol] + H+ [periplasm] + Hexanoate (n-C6:0) [periplasm] → AMP [cytosol] + H+ [cytosol] + Hexanoyl-CoA (n-C6:0CoA) [cytosol] + Diphosphate [cytosol]
   Genes: WP_023587780.1 or WP_023588151.1 or WP_023588194.1 or WP_023588854.1 or WP_023590682.1 or WP_023591237.1

82. Fatty-acid-CoA thioesterase (hexanoate)
   H2O + Hexanoyl-CoA (n-C6:0CoA) → Coenzyme A + H+ + Hexanoate (n-C6:0)  (cytosol)
   Genes: WP_023588577.1

83. Fatty-acid-CoA ligase (octanoate transport via vectoral Co-A coupling)
   ATP [cytosol] + Coenzyme A [cytosol] + H+ [periplasm] + Octanoate (n-C8:0) [periplasm] → AMP [cytosol] + H+ [cytosol] + Octanoyl-CoA (n-C8:0CoA) [cytosol] + Diphosphate [cytosol]
   Genes: WP_023587780.1 or WP_023588151.1 or WP_023588194.1 or WP_023588854.1 or WP_023590682.1 or WP_023591237.1

84. Fatty-acid-CoA thioesterase (octanoate)
   H2O + Octanoyl-CoA (n-C8:0CoA) → Coenzyme A + H+ + Octanoate (n-C8:0)  (cytosol)
   Genes: WP_023588577.1

85. Glucosamine-1-phosphate N-acetyltransferase, EC 2.3.1.157
   Acetyl-CoA + D-Glucosamine 1-phosphate → N-Acetyl-D-glucosamine 1-phosphate + Coenzyme A + H+  (cytosol)
   Genes: WP_023588264.1

86. UDP-N-acetylglucosamine diphosphorylase, EC 2.7.7.23
   N-Acetyl-D-glucosamine 1-phosphate + H+ + UTP → Diphosphate + UDP-N-acetyl-D-glucosamine  (cytosol)
   Genes: WP_023588264.1

87. UDP-N-acetylglucosamine:undecaprenylphosphate N-acetylglucosamine -1-phosphate transferase
   UDP-N-acetyl-D-glucosamine + Undecaprenyl phosphate → UMP + Undecaprenyl diphospho N-acetyl-glucosamine  (cytosol)
   Genes: WP_037947211.1

88. UDP-N-acetylglucosamine 1-carboxyvinyltransferase, EC 2.5.1.7
   Phosphoenolpyruvate + UDP-N-acetyl-D-glucosamine → Phosphate + UDP-N-acetyl-3-O-(1-carboxyvinyl)-D-glucosamine  (cytosol)
   Genes: WP_023590507.1 or WP_028964206.1

89. UDP-N-acetylenolpyruvoylglucosamine reductase, EC 1.3.1.98
   H+ + Nicotinamide adenine dinucleotide phosphate - reduced + UDP-N-acetyl-3-O-(1-carboxyvinyl)-D-glucosamine → Nicotinamide adenine dinucleotide phosphate + UDP-N-acetylmuramate  (cytosol)
   Genes: WP_023587079.1

90. UDP-N-acetylmuramoyl-L-alanine synthetase, EC 6.3.2.8
   L-Alanine + ATP + UDP-N-acetylmuramate → ADP + H+ + Phosphate + UDP-N-acetylmuramoyl-L-alanine  (cytosol)
   Genes: WP_023590546.1

91. UDP-N-acetylmuramoyl-L-alanyl-D-glutamate synthetase, EC 6.3.2.9
   ATP + D-Glutamate + UDP-N-acetylmuramoyl-L-alanine → ADP + H+ + Phosphate + UDP-N-acetylmuramoyl-L-alanyl-D-glutamate  (cytosol)
   Genes: WP_037946855.1

92. UDP-N-acetylmuramoyl-L-alanyl-D-glutamyl-meso-2,6-diaminopimelate synthetase, EC 6.3.2.13
   Meso-2,6-Diaminoheptanedioate + ATP + UDP-N-acetylmuramoyl-L-alanyl-D-glutamate → ADP + H+ + Phosphate + UDP-N-acetylmuramoyl-L-alanyl-D-gamma-glutamyl-meso-2,6-diaminopimelate  (cytosol)
   Genes: WP_023589897.1 or WP_028964366.1

93. Glucose-1-phosphate thymidylyltransferase, EC 2.7.7.24
   DTTP + D-Glucose 1-phosphate + H+ → DTDPglucose + Diphosphate  (cytosol)

94. DTDPglucose 4,6-dehydratase, EC 4.2.1.46
   DTDPglucose → DTDP-4-dehydro-6-deoxy-D-glucose + H2O  (cytosol)
   Genes: WP_023589023.1 or WP_037948342.1

95. DTDP-4-dehydrorhamnose 3,5-epimerase, EC 5.1.3.13
   DTDP-4-dehydro-6-deoxy-D-glucose → DTDP-4-dehydro-6-deoxy-L-mannose  (cytosol)
   Genes: WP_023588098.1

96. DTDP-4-dehydrorhamnose reductase, EC 1.1.1.133
   DTDP-4-dehydro-6-deoxy-L-mannose + H+ + Nicotinamide adenine dinucleotide phosphate - reduced → DTDP-L-rhamnose + Nicotinamide adenine dinucleotide phosphate  (cytosol)

97. UTP-glucose-1-phosphate uridylyltransferase (irreversible), EC 2.7.7.9
   D-Glucose 1-phosphate + H+ + UTP → Diphosphate + UDPglucose  (cytosol)
   Genes: WP_023589930.1 or WP_028964139.1

98. UDPglucose 6-dehydrogenase, EC 1.1.1.22
   H2O + 2 Nicotinamide adenine dinucleotide + UDPglucose → 3 H+ + 2 Nicotinamide adenine dinucleotide - reduced + UDP-D-glucuronate  (cytosol)
   Genes: WP_023586972.1 or WP_023588355.1 or WP_051204003.1

99. Glutamine-fructose-6-phosphate transaminase, EC 2.6.1.16
   D-Fructose 6-phosphate + L-Glutamine → D-Glucosamine 6-phosphate + L-Glutamate  (cytosol)
   Genes: WP_023587001.1 or WP_023588560.1 or WP_023590753.1

100. Phosphoglucosamine mutase, EC 5.4.2.10
   D-Glucosamine 1-phosphate ⇌ D-Glucosamine 6-phosphate  (cytosol)

101. Glutamate racemase, EC 5.1.1.3
   D-Glutamate ⇌ L-Glutamate  (cytosol)
   Genes: WP_023590027.1

102. Mannose-1-phosphate guanylyltransferase (GDP), EC 2.7.7.22
   GDP + H+ + D-Mannose 1-phosphate → GDP-D-mannose + Phosphate  (cytosol)
   Genes: WP_023588366.1

103. GDP-mannose mannosyl hydrolase
   GDP-D-mannose + H2O → GDP + H+ + D-Mannose  (cytosol)

104. Myo-inositol 1-phosphatase, EC 3.1.3.25
   H2O + 1D-myo-Inositol 1-phosphate → Myo-Inositol + Phosphate  (cytosol)
   Genes: WP_023586134.1 or WP_023586645.1 or WP_023590758.1

105. Undecaprenyl-diphosphatase
   H2O + Undecaprenyl diphosphate → H+ + Phosphate + Undecaprenyl phosphate  (cytosol)
   Genes: WP_023587495.1 or WP_023589834.1 or WP_051203923.1

106. Undecaprenyl-diphosphatase (periplasm)
   H2O + Undecaprenyl diphosphate → H+ + Phosphate + Undecaprenyl phosphate  (periplasm)
   Genes: WP_023587495.1 or WP_051203923.1

107. UDPgalactopyranose mutase, EC 5.4.99.9
   UDPgalactose → UDP-D-galacto-1,4-furanose  (cytosol)

Genes: WP_023586056.1, WP_023586980.1, WP_023589824.1, WP_023591286.1, WP_028964448.1, WP_023588868.1, WP_028964851.1, WP_037947211.1, WP_023590506.1, WP_028963775.1, WP_023587080.1, WP_023590501.1, WP_023588577.1, WP_023588359.1, WP_023587780.1, WP_023588151.1, WP_023588194.1, WP_023588854.1, WP_023590682.1, WP_023591237.1, WP_023588264.1, WP_023589930.1, WP_028964139.1, WP_023587001.1, WP_023588560.1, WP_023590753.1, WP_023590027.1, WP_023588366.1, WP_023586770.1, WP_023586134.1, WP_023586645.1, WP_023590758.1, WP_023589128.1, WP_023588098.1, WP_023589023.1, WP_037948342.1, WP_023589897.1, WP_028964366.1, WP_028964467.1, WP_023590507.1, WP_028964206.1, WP_023589131.1, WP_037946855.1, WP_023590546.1, WP_023587079.1, WP_023587495.1, WP_023589834.1, WP_051203923.1, WP_023586972.1, WP_023588355.1, WP_051204003.1, WP_023589127.1

Subsystem: Cell Envelope Biosynthesis